# Integrated stress response (ISR) signaling pathway - Acinetobacter johnsonii
KEGG pathway ajo04156
Organism: Acinetobacter johnsonii (Prokaryotes > Bacteria > other Gammaproteobacteria > Acinetobacter)
The steps and any description are KEGG's general ones. This genome's genes are matched to them by orthology.
Class: Cellular Processes > Cell growth and death

Genes
  RZ95_15520: heat shock protein 90 [K04079]
  RZ95_04230: tRNA-Met [K14230]
  RZ95_04235: tRNA-Met [K14230]
  RZ95_09725: tRNA-Met [K14230]
  RZ95_09965: tRNA-Met [K14230]
  RZ95_15305: tRNA-Met [K14230]
  RZ95_15310: tRNA-Met [K14230]
  RZ95_15315: tRNA-Met [K14230]
  RZ95_15320: tRNA-Met [K14230]
  dnaK (RZ95_00080): molecular chaperone DnaK [K04043]
  groEL (RZ95_11685): molecular chaperone GroEL [K04077; EC 5.6.1.7]
